# 18 > 11 > 2 > 2

Organism: Solanum tuberosum
Source: MapMan bin assignment (Mercator4 v7, UniTato)

Genes assigned to this bin (1):
- Soltu.DM.06G017810

Identifier: 18.11.2.2
Parent bin: Protein modification > methylation > arginine N-methyltransferase activities
